Polypeptide chain elongation in Sporolactobacillus inulinus CASD

Class: Protein biosynthesis. Proteins placed by automatic annotation (unreviewed entries).

Other members. Genes: efp (SINU_01700, A0A0U1QS62)
